Ubiquinone biosynthesis in Sphingopyxis witflariensis

Class: Cofactor biosynthesis. Proteins placed by automatic annotation (unreviewed entries).

Member: 4-hydroxybenzoate polyprenyltransferase (EC 2.5.1.39). Genes: ubiA (CDQ91_06850, A0A246JYP0)
  all-trans-octaprenyl diphosphate + 4-hydroxybenzoate = 4-hydroxy-3-(all-trans-octaprenyl)benzoate + diphosphate [RHEA:27782]
Member: 2-methoxy-6-polyprenyl-1,4-benzoquinol methylase (EC 2.1.1.201); demethylmenaquinone methyltransferase (EC 2.1.1.163). Genes: ubiE (CDQ91_07170, A0A246JYK5)
  a 2-methoxy-6-(all-trans-polyprenyl)benzene-1,4-diol + S-adenosyl-L-methionine = a 5-methoxy-2-methyl-3-(all-trans-polyprenyl)benzene-1,4-diol + S-adenosyl-L-homocysteine + H(+) [RHEA:28286]
  a 2-demethylmenaquinol + S-adenosyl-L-methionine = a menaquinol + S-adenosyl-L-homocysteine + H(+) [RHEA:42640]
Member: 3-demethylubiquinol 3-O-methyltransferase (EC 2.1.1.64); 2-polyprenyl-6-hydroxyphenol methylase (EC 2.1.1.222). Genes: ubiG (CDQ91_18425, A0A246JIE6)
  a 3-demethylubiquinol + S-adenosyl-L-methionine = a ubiquinol + S-adenosyl-L-homocysteine + H(+) [RHEA:44380]
  a 3-(all-trans-polyprenyl)benzene-1,2-diol + S-adenosyl-L-methionine = a 2-methoxy-6-(all-trans-polyprenyl)phenol + S-adenosyl-L-homocysteine + H(+) [RHEA:31411]
Member: 3-demethoxyubiquinol 3-hydroxylase (EC 1.14.99.60). Genes: coq7 (CDQ91_10920, A0A246JVK1)
  a 5-methoxy-2-methyl-3-(all-trans-polyprenyl)benzene-1,4-diol + AH2 + O2 = a 3-demethylubiquinol + A + H2O [RHEA:50908]
Other members. Genes: ubiB (CDQ91_07175, A0A246JYK0), CDQ91_07550 (A0A246JYS5)
